Glyoxylate cycle in Rhizobium altiplani

Class: Carbohydrate metabolism. Proteins placed by automatic annotation (unreviewed entries).

Sub-pathway: (S)-malate from isocitrate
Step 2 of 2: malate synthase (EC 2.3.3.9). Genes: glcB (AS026_16550, A0A120FG90)
  glyoxylate + acetyl-CoA + H2O = (S)-malate + CoA + H(+) [RHEA:18181]
